A KEGG organism pathway
Organism: Agrobacterium vaccinii (Prokaryotes > Bacteria > Alphaproteobacteria > Agrobacterium)
Derived from the reference map by orthology, which does not show that the pathway is active here.

## Reactions
* L-Tyrosine => L-Tyrosyl-tRNA(Tyr). ATP + L-Tyrosine + tRNA(Tyr) <=> AMP + Diphosphate + L-Tyrosyl-tRNA(Tyr) (R02918, EC 6.1.1.1). Catalysed by tyrosyl-tRNA synthetase: HRR99_08685.
* L-Alanine => L-Alanyl-tRNA. ATP + L-Alanine + tRNA(Ala) <=> AMP + Diphosphate + L-Alanyl-tRNA (R03038, EC 6.1.1.7). Catalysed by alanyl-tRNA synthetase: alaS (HRR99_08320).
* L-Arginine => L-Arginyl-tRNA(Arg). ATP + L-Arginine + tRNA(Arg) <=> AMP + Diphosphate + L-Arginyl-tRNA(Arg) (R03646, EC 6.1.1.19). Catalysed by arginyl-tRNA synthetase: HRR99_06430.
* L-Asparaginyl-tRNA(Asn) => L-Aspartyl-tRNA(Asn). L-Asparaginyl-tRNA(Asn) + L-Glutamate + Orthophosphate + ADP <=> L-Aspartyl-tRNA(Asn) + L-Glutamine + ATP + H2O (R04212, EC 6.3.5.6). Catalysed by aspartyl-tRNA(Asn)/glutamyl-tRNA(Gln) amidotransferase subunit A: gatA (HRR99_06335), HRR99_16115, HRR99_16155; aspartyl-tRNA(Asn)/glutamyl-tRNA(Gln) amidotransferase subunit B: gatB (HRR99_07860); aspartyl-tRNA(Asn)/glutamyl-tRNA(Gln) amidotransferase subunit C: gatC (HRR99_06330).
* L-Cysteine => L-Cysteinyl-tRNA(Cys). ATP + L-Cysteine + tRNA(Cys) <=> AMP + Diphosphate + L-Cysteinyl-tRNA(Cys) (R03650, EC 6.1.1.16). Catalysed by cysteinyl-tRNA synthetase: HRR99_04800.
* Glutaminyl-tRNA => L-Glutamyl-tRNA(Gln). Glutaminyl-tRNA + L-Glutamate + Orthophosphate + ADP <=> L-Glutamyl-tRNA(Gln) + L-Glutamine + ATP + H2O (R03905, EC 6.3.5.7). Catalysed by aspartyl-tRNA(Asn)/glutamyl-tRNA(Gln) amidotransferase subunit A: gatA, HRR99_16115, HRR99_16155; aspartyl-tRNA(Asn)/glutamyl-tRNA(Gln) amidotransferase subunit B: gatB; aspartyl-tRNA(Asn)/glutamyl-tRNA(Gln) amidotransferase subunit C: gatC.
* Glycine => Glycyl-tRNA(Gly). ATP + Glycine + tRNA(Gly) <=> AMP + Diphosphate + Glycyl-tRNA(Gly) (R03654, EC 6.1.1.14). Catalysed by glycyl-tRNA synthetase alpha chain: HRR99_02525; glycyl-tRNA synthetase beta chain: HRR99_02530.
* L-Histidine => L-Histidyl-tRNA(His). ATP + L-Histidine + tRNA(His) <=> AMP + Diphosphate + L-Histidyl-tRNA(His) (R03655, EC 6.1.1.21). Catalysed by histidyl-tRNA synthetase: HRR99_02225.
* L-Isoleucine => L-Isoleucyl-tRNA(Ile). ATP + L-Isoleucine + tRNA(Ile) <=> AMP + Diphosphate + L-Isoleucyl-tRNA(Ile) (R03656, EC 6.1.1.5). Catalysed by isoleucyl-tRNA synthetase: HRR99_02280.
* L-Leucine => L-Leucyl-tRNA. ATP + L-Leucine + tRNA(Leu) <=> AMP + Diphosphate + L-Leucyl-tRNA (R03657, EC 6.1.1.4). Catalysed by leucyl-tRNA synthetase: HRR99_13905.
* L-Lysine => L-Lysyl-tRNA. ATP + L-Lysine + tRNA(Lys) <=> AMP + Diphosphate + L-Lysyl-tRNA (R03658, EC 6.1.1.6). Catalysed by lysyl-tRNA synthetase, class II: lysS (HRR99_12560).
* L-Methionine => L-Methionyl-tRNA. ATP + L-Methionine + tRNA(Met) <=> AMP + Diphosphate + L-Methionyl-tRNA (R03659, EC 6.1.1.10). Catalysed by methionyl-tRNA synthetase: HRR99_06955.
* L-Methionyl-tRNA + 10-Formyltetrahydrofolate <=> Tetrahydrofolate + N-Formylmethionyl-tRNA (R03940, EC 2.1.2.9). Catalysed by methionyl-tRNA formyltransferase: HRR99_00235.
* L-Phenylalanine => L-Phenylalanyl-tRNA(Phe). ATP + L-Phenylalanine + tRNA(Phe) <=> AMP + Diphosphate + L-Phenylalanyl-tRNA(Phe) (R03660, EC 6.1.1.20). Catalysed by phenylalanyl-tRNA synthetase alpha chain: pheS (HRR99_00785); phenylalanyl-tRNA synthetase beta chain: HRR99_00800.
* L-Proline => L-Prolyl-tRNA(Pro). ATP + L-Proline + tRNA(Pro) <=> AMP + Diphosphate + L-Prolyl-tRNA(Pro) (R03661, EC 6.1.1.15). Catalysed by prolyl-tRNA synthetase: HRR99_06175.
* L-Serine => L-Seryl-tRNA(Ser). ATP + L-Serine + tRNA(Ser) <=> AMP + Diphosphate + L-Seryl-tRNA(Ser) (R03662, EC 6.1.1.11). Catalysed by seryl-tRNA synthetase: serS (HRR99_06470).
* L-Threonine => L-Threonyl-tRNA(Thr). ATP + L-Threonine + tRNA(Thr) <=> AMP + Diphosphate + L-Threonyl-tRNA(Thr) (R03663, EC 6.1.1.3). Catalysed by threonyl-tRNA synthetase: thrS (HRR99_09095).
* L-Tryptophan => L-Tryptophanyl-tRNA(Trp). ATP + L-Tryptophan + tRNA(Trp) <=> AMP + Diphosphate + L-Tryptophanyl-tRNA(Trp) (R03664, EC 6.1.1.2). Catalysed by tryptophanyl-tRNA synthetase: trpS (HRR99_00145).
* L-Valine => L-Valyl-tRNA(Val). ATP + L-Valine + tRNA(Val) <=> AMP + Diphosphate + L-Valyl-tRNA(Val) (R03665, EC 6.1.1.9). Catalysed by valyl-tRNA synthetase: HRR99_08425.
* L-Aspartate => L-Aspartyl-tRNA(Asp). tRNA(Asp) + L-Aspartate + ATP <=> L-Aspartyl-tRNA(Asp) + Diphosphate + AMP (R05577, EC 6.1.1.12). Catalysed by aspartyl-tRNA synthetase: aspS (HRR99_05155).
* L-Glutamate => L-Glutamyl-tRNA(Glu). tRNA(Glu) + L-Glutamate + ATP <=> L-Glutamyl-tRNA(Glu) + Diphosphate + AMP (R05578, EC 6.1.1.17). Catalysed by glutamyl-tRNA synthetase: HRR99_12555.
* L-Serine => L-Seryl-tRNA(Sec). ATP + L-Serine + tRNA(Sec) <=> AMP + Diphosphate + L-Seryl-tRNA(Sec) (R08218, EC 6.1.1.11). Catalysed by seryl-tRNA synthetase: serS.

## Other genes on the map
* HRR99_13165: tRNA-Ala [K14218]
* HRR99_14725: tRNA-Ala [K14218]
* HRR99_17155: tRNA-Ala [K14218]
* HRR99_17505: tRNA-Ala [K14218]
* HRR99_20540: tRNA-Ala [K14218]
* HRR99_01160: tRNA-Arg [K14219]
* HRR99_09530: tRNA-Arg [K14219]
* HRR99_11200: tRNA-Arg [K14219]
* HRR99_05600: tRNA-Asn [K14220]
* HRR99_06065: tRNA-Asp [K14221]
* HRR99_06070: tRNA-Asp [K14221]
* HRR99_08650: tRNA-Cys [K14222]
* HRR99_03005: tRNA-Gln [K14223]
* HRR99_19520: tRNA-Gln [K14223]
* HRR99_06375: tRNA-Glu [K14224]
* HRR99_09025: tRNA-Glu [K14224]
* HRR99_01410: tRNA-Gly [K14225]
* HRR99_05260: tRNA-Gly [K14225]
* HRR99_18170: tRNA-Gly [K14225]
* HRR99_02090: tRNA-His [K14226]
* HRR99_13170: tRNA-Ile [K14227]
* HRR99_14720: tRNA-Ile [K14227]
* HRR99_17510: tRNA-Ile [K14227]
* HRR99_20535: tRNA-Ile [K14227]
* HRR99_00670: tRNA-Leu [K14228]
* HRR99_07965: tRNA-Leu [K14228]
* HRR99_08620: tRNA-Leu [K14228]
* HRR99_08785: tRNA-Leu [K14228]
* HRR99_18765: tRNA-Leu [K14228]
* HRR99_08445: tRNA-Lys [K14229]
* HRR99_09345: tRNA-Lys [K14229]
* HRR99_05665: tRNA-Met [K14230]
* HRR99_10280: tRNA-Ile [K14230]
* HRR99_11740: tRNA-Met [K14230]
* HRR99_13150: tRNA-Met [K14230]
* HRR99_14740: tRNA-Met [K14230]
* HRR99_17490: tRNA-Met [K14230]
* HRR99_20555: tRNA-Met [K14230]
* HRR99_01535: tRNA-Phe [K14231]
* HRR99_05680: tRNA-Pro [K14232]
* HRR99_05880: tRNA-Pro [K14232]
* HRR99_09545: tRNA-Pro [K14232]
* HRR99_04530: tRNA-Ser [K14233]
* HRR99_06930: tRNA-Ser [K14233]
* HRR99_14815: tRNA-Ser [K14233]
* HRR99_18035: tRNA-Ser [K14233]
* HRR99_18105: tRNA-Ser [K14233]
* HRR99_01300: tRNA-Thr [K14234]
* HRR99_01815: tRNA-Thr [K14234]
* HRR99_05675: tRNA-Thr [K14234]
* HRR99_08915: tRNA-Thr [K14234]
* HRR99_05285: tRNA-Trp [K14235]
* HRR99_05255: tRNA-Tyr [K14236]
* HRR99_06060: tRNA-Val [K14237]
* HRR99_12255: tRNA-Val [K14237]

Name of this pathway: Aminoacyl-tRNA biosynthesis - Agrobacterium vaccinii
KEGG pathway avq00970
Class: Genetic Information Processing > Translation
